# Protein biosynthesis > ribosome biogenesis > large ribosomal subunit (LSU) > LSU proteome > component RPL37

Organism: Brassica rapa
Source: MapMan bin assignment (PLAZA 5.0)

Genes assigned to this bin (8):
BraA02t08794Z, BraA03t13121Z, BraA03t14068Z, BraA05t20811Z, BraA05t22165Z, BraA06t23408Z, BraA08t32267Z, BraA09t38227Z

Identifier: 17.1.2.1.39
Parent bin: Protein biosynthesis > ribosome biogenesis > large ribosomal subunit (LSU) > LSU proteome
